A KEGG organism pathway
Organism: Haemophilus parahaemolyticus (Prokaryotes > Bacteria > other Gammaproteobacteria > Haemophilus)
Derived from the reference map by orthology, which does not show that the pathway is active here.

Reaction sequence 1:
(1) Pantothenate => D-4'-Phosphopantothenate. ATP + Pantothenate <=> ADP + D-4'-Phosphopantothenate (R03018, EC 2.7.1.33). Catalysed by type I pantothenate kinase: E5Q53_04775.
(2) D-4'-Phosphopantothenate => (R)-4'-Phosphopantothenoyl-L-cysteine. CTP + D-4'-Phosphopantothenate + L-Cysteine <=> CMP + Diphosphate + (R)-4'-Phosphopantothenoyl-L-cysteine (R04231, EC 6.3.2.5). Catalysed by phosphopantothenoylcysteine decarboxylase / phosphopantothenate---cysteine ligase: coaBC (E5Q53_06975).
(3) (R)-4'-Phosphopantothenoyl-L-cysteine => Pantetheine 4'-phosphate. (R)-4'-Phosphopantothenoyl-L-cysteine <=> Pantetheine 4'-phosphate + CO2 (R03269, EC 4.1.1.36). Catalysed by phosphopantothenoylcysteine decarboxylase / phosphopantothenate---cysteine ligase: coaBC.
(4) Pantetheine 4'-phosphate <=> Dephospho-CoA. ATP + Pantetheine 4'-phosphate <=> Diphosphate + Dephospho-CoA (R03035, EC 2.7.7.3). Catalysed by pantetheine-phosphate adenylyltransferase: coaD (E5Q53_01525).
(5) Dephospho-CoA => CoA. ATP + Dephospho-CoA <=> ADP + CoA (R00130, EC 2.7.1.24). Catalysed by dephospho-CoA kinase: coaE (E5Q53_08665).

Further reactions:
- L-Valine <=> 3-Methyl-2-oxobutanoic acid. L-Valine + 2-Oxoglutarate <=> 3-Methyl-2-oxobutanoic acid + L-Glutamate (R01214, EC 2.6.1.42). Catalysed by branched-chain amino acid aminotransferase: E5Q53_06800.
- Pantetheine 4'-phosphate <=> Dephospho-CoA. Dephospho-CoA + H2O <=> Pantetheine 4'-phosphate + AMP (R03036, EC 3.6.1.9). Catalysed by nucleoside triphosphate diphosphatase: mazG (E5Q53_00180).
- CoA + Apo-[acyl-carrier protein] => Acyl-carrier protein + Adenosine 3',5'-bisphosphate. CoA + Apo-[acyl-carrier protein] <=> Adenosine 3',5'-bisphosphate + Acyl-carrier protein (R01625, EC 2.7.8.-). Catalysed by 4'-phosphopantetheinyl transferase: E5Q53_04275.
- Pyruvate => (S)-2-Acetolactate. (S)-2-Acetolactate + CO2 <=> 2 Pyruvate (R00226, EC 2.2.1.6). Catalysed by acetolactate synthase I/II/III large subunit: E5Q53_01400; acetolactate synthase I/III small subunit: ilvN (E5Q53_01395); acetolactate synthase II small subunit: ilvM (E5Q53_03050).
- (S)-2-Acetolactate => (R)-2,3-Dihydroxy-3-methylbutanoate. (R)-2,3-Dihydroxy-3-methylbutanoate + NADP+ <=> (S)-2-Acetolactate + NADPH + H+ (R04439, EC 1.1.1.86). Catalysed by ketol-acid reductoisomerase: ilvC (E5Q53_04325).
- (R)-2,3-Dihydroxy-3-methylbutanoate => 3-Methyl-2-oxobutanoic acid. (R)-2,3-Dihydroxy-3-methylbutanoate <=> 3-Methyl-2-oxobutanoic acid + H2O (R04441, EC 4.2.1.9). Catalysed by dihydroxy-acid dehydratase: ilvD (E5Q53_02285).
- Pantetheine => Pantetheine 4'-phosphate. ATP + Pantetheine <=> ADP + Pantetheine 4'-phosphate (R02971, EC 2.7.1.33). Catalysed by type I pantothenate kinase: E5Q53_04775.
- N-((R)-Pantothenoyl)-L-cysteine => (R)-4'-Phosphopantothenoyl-L-cysteine. ATP + N-((R)-Pantothenoyl)-L-cysteine <=> ADP + (R)-4'-Phosphopantothenoyl-L-cysteine (R04391, EC 2.7.1.33). Catalysed by type I pantothenate kinase: E5Q53_04775.

The pathway described above: Pantothenate and CoA biosynthesis - Haemophilus parahaemolyticus
KEGG pathway hpaa00770
Class: Metabolism > Metabolism of cofactors and vitamins

Modules complete in this genome:
- Valine/isoleucine biosynthesis, pyruvate => valine / 2-oxobutanoate => isoleucine (M00019)
- Coenzyme A biosynthesis, pantothenate => CoA (M00120)
